Organism: Hypsizygus marmoreus. Proteins placed by automatic annotation (unreviewed entries).

Member: succinate-semialdehyde dehydrogenase (NAD(+)) (EC 1.2.1.24); succinate-semialdehyde dehydrogenase [NAD(P)(+)] (EC 1.2.1.16); succinate-semialdehyde dehydrogenase (NADP(+)) (EC 1.2.1.79). Genes: davD (Hypma_012925, A0A369JFL8)
  succinate semialdehyde + NAD(+) + H2O = succinate + NADH + 2 H(+) [RHEA:13217]
  succinate semialdehyde + NADP(+) + H2O = succinate + NADPH + 2 H(+) [RHEA:13213]

Pathway: 4-aminobutanoate degradation (amino-acid degradation) in Hypsizygus marmoreus.
